Organism: Alloalcanivorax dieselolei B5. Proteins placed by automatic annotation (unreviewed entries).

Sub-pathway: dinitrogen from nitrate
Step 4 of 4: nitrous-oxide reductase (EC 1.7.2.4). Genes: nosZ (B5T_04283, K0CIR8)
  N2 + 2 Fe(III)-[cytochrome c] + H2O = nitrous oxide + 2 Fe(II)-[cytochrome c] + 2 H(+) [RHEA:43108]

Pathway: nitrate reduction (denitrification) (nitrogen metabolism) in Alloalcanivorax dieselolei B5.
